Glycogen biosynthesis in Nocardia huaxiensis

Class: Glycan biosynthesis. Proteins placed by automatic annotation (unreviewed entries).

Member: glucose-1-phosphate adenylyltransferase (EC 2.7.7.27). Genes: glgC (H0264_11615, A0A7D6Z4R6)
  alpha-D-glucose 1-phosphate + ATP + H(+) = ADP-alpha-D-glucose + diphosphate [RHEA:12120]
Other members. Genes: glgB (H0264_37080, A0A7D6VE16)
